Folate metabolism in Clostridium saccharogumia DSM 17460
Subsystem of AGORA2 Clostridium saccharogumia DSM 17460, a genome-scale metabolic model of Clostridium saccharogumia DSM 17460, version 2.01. It holds 19 reactions and 14 genes.

1. 4-amino-4-deoxychorismate synthase (ADCS), EC 2.6.1.85
   chorismate + L-glutamine → 4-amino-4-deoxychorismate + L-glutamate  (cytosol)
   Genes: (g.240337.CDS.503 or g.240337.CDS.1493) or g.240337.CDS.1493

2. dihydrofolate synthase (DHFS), EC 6.3.2.12
   ATP + Dihydropteroate + L-glutamate → ADP + 7,8-Dihydrofolate + H+ + phosphate  (cytosol)
   Genes: (g.240337.CDS.833 or g.240337.CDS.99) and (g.240337.CDS.833 or g.240337.CDS.99)

3. dihydrofolate reductase (DHFOR2), EC 1.5.1.3
   7,8-Dihydrofolate + NADP+ ⇌ Folate + NADPH  (cytosol)
   Genes: g.240337.CDS.689

4. Dihydrofolate Reductase (DHFR), EC 1.5.1.3
   7,8-Dihydrofolate + H+ + NADPH ⇌ NADP+ + 5,6,7,8-Tetrahydrofolate  (cytosol)
   Genes: g.240337.CDS.689

5. TetrahydrofolateL-glutamate gamma-ligase (ADP-forming) (FPGS_tm), EC 6.3.2.17
   ATP + L-glutamate + 5,6,7,8-Tetrahydrofolate → ADP + H+ + phosphate + Tetrahydrofolyl-[Glu](2)  (cytosol)
   Genes: (g.240337.CDS.833 or g.240337.CDS.99) and (g.240337.CDS.833 or g.240337.CDS.99)

6. Formate-Tetrahydrofolate Ligase (FTHFL), EC 6.3.2.17
   ATP + Formate + 5,6,7,8-Tetrahydrofolate → 10-Formyltetrahydrofolate + ADP + phosphate  (cytosol)
   Genes: g.240337.CDS.2362

7. Folylpolyglutamate Synthetase (10Fthf) (FPGS7), EC 6.3.2.17
   10-Formyltetrahydrofolate + ATP + 4 L-glutamate → 10-formyltetrahydrofolate-[Glu](5) + ADP + 3 H2O + H+ + phosphate  (cytosol)
   Genes: (g.240337.CDS.833 or g.240337.CDS.99) and (g.240337.CDS.833 or g.240337.CDS.99)

8. Methenyltetrahydrofolate Cyclohydrolase (MTHFC), EC 3.5.4.9
   H2O + 5,10-Methenyltetrahydrofolate ⇌ 10-Formyltetrahydrofolate + H+  (cytosol)
   Genes: g.240337.CDS.2362 or (g.240337.CDS.133 and g.240337.CDS.133)

9. Glutamate formiminotransferase (EC 2.1.2.5) @ Glutamate formyltransferase (GLUFORT)
   5-Formiminotetrahydrofolate + L-glutamate ⇌ N-Formimidoyl-L-glutamate + H+ + 5,6,7,8-Tetrahydrofolate  (cytosol)
   Genes: g.240337.CDS.1613

10. Glycine Cleavage System (GLYCL), EC 2.1.2.10
   Glycine + NAD+ + 5,6,7,8-Tetrahydrofolate → CO2 + 5,10-Methylenetetrahydrofolate + NADH + Ammonium  (cytosol)
   Genes: g.240337.CDS.2724

11. methylenetetrahydrofolate reductase NADPH2 (METFR), EC 1.5.1.20
   5-Methyltetrahydrofolate + NADP+ ⇌ 2 H+ + 5,10-Methylenetetrahydrofolate + NADPH  (cytosol)
   Genes: g.240337.CDS.1126

12. Methylenetetrahydrofolate Dehydrogenase (NADP) (MTHFD), EC 1.5.1.5
   5,10-Methylenetetrahydrofolate + NADP+ ⇌ 5,10-Methenyltetrahydrofolate + NADPH  (cytosol)
   Genes: g.240337.CDS.133 and g.240337.CDS.133

13. aminomethyltransferase (FOMETR)
   5-formyltetrahydrofolate(2-) + H+ ⇌ H2O + 5,10-Methenyltetrahydrofolate  (cytosol)
   Genes: g.240337.CDS.2724

14. alkaline phosphatase (Dihydroneopterin) (AKP1), EC 3.1.3.1
   7,8-dihydroneopterin 3-triphosphate(4-) + 3 H2O → Dihydroneopterin + 2 H+ + 3 phosphate  (cytosol)
   Genes: g.240337.CDS.21 or g.240337.CDS.419

15. 5-Formethyltetrahydrofolate Cyclo-Ligase (FTHFCL), EC 6.3.3.2
   5-formyltetrahydrofolate(2-) + ATP → ADP + 5,10-Methenyltetrahydrofolate + phosphate  (cytosol)
   Genes: g.240337.CDS.1685

16. GTP 7, 8-8, 9-Dihydrolase (r0120), EC 3.5.4.16
   GTP + H2O → Formamidopyrimidine nucleoside triphosphate  (cytosol)
   Genes: g.240337.CDS.1838

17. Formamidopyrimidine Nucleoside Triphosphate 7, 8-8, 9-Dihydrolase (r0775), EC 3.5.4.16
   Formamidopyrimidine nucleoside triphosphate + H2O → 2,5-Diaminopyrimidine nucleoside triphosphate + Formate + H+  (cytosol)
   Genes: g.240337.CDS.1838

18. GTP 7, 8-8, 9-Dihydrolase (r0777), EC 3.5.4.16
   2,5-Diaminopyrimidine nucleoside triphosphate → 2,5-Diamino-6-(5-triphosphoryl-3,4-trihydroxy-2-oxopentyl)- amino-4-oxopyrimidine  (cytosol)
   Genes: g.240337.CDS.1838

19. 2-Amino-4-Hydroxy-6- (Erythro-1, 2, 3-Trihydroxypropyl) Dihydropteridine Triphosphate 7, 8-8, 9-Dihydrolase (r0708), EC 3.5.4.16
   7,8-dihydroneopterin 3-triphosphate(4-) + H2O → 2,5-Diamino-6-(5-triphosphoryl-3,4-trihydroxy-2-oxopentyl)- amino-4-oxopyrimidine  (cytosol)
   Genes: g.240337.CDS.1838

Genes: g.240337.CDS.503, g.240337.CDS.1493, g.240337.CDS.21, g.240337.CDS.419, g.240337.CDS.689, g.240337.CDS.833, g.240337.CDS.99, g.240337.CDS.2724, g.240337.CDS.1685, g.240337.CDS.2362, g.240337.CDS.1613, g.240337.CDS.1126, g.240337.CDS.133, g.240337.CDS.1838